# Selenocompound metabolism - Desulfurella acetivorans
KEGG pathway dav00450
Organism: Desulfurella acetivorans (Prokaryotes > Bacteria > Campylobacterota > Desulfurella)
The steps and any description are KEGG's general ones. This genome's genes are matched to them by orthology.
Class: Metabolism > Metabolism of other amino acids

## Reactions
  Selenohomocysteine => L-Selenomethionine. Selenohomocysteine + 5-Methyltetrahydropteroyltri-L-glutamate <=> L-Selenomethionine + Tetrahydropteroyltri-L-glutamate (R09365, EC 2.1.1.13, 2.1.1.14). Catalysed by 5-methyltetrahydrofolate--homocysteine methyltransferase: DESACE_03895; 5-methyltetrahydropteroyltriglutamate--homocysteine methyltransferase: DESACE_00810.
  L-Selenomethionine => Selenomethionyl-tRNA(Met). ATP + L-Selenomethionine + tRNA(Met) <=> AMP + Diphosphate + Selenomethionyl-tRNA(Met) (R04773, EC 6.1.1.10). Catalysed by methionyl-tRNA synthetase: DESACE_04045.
  Selenite => Hydrogen selenide. Hydrogen selenide + 3 NADP+ + 3 H2O <=> Selenite + 3 NADPH + 5 H+ (R03596, EC 1.8.1.9). Catalysed by thioredoxin reductase (NADPH): DESACE_02495.
  Methylselenic acid => Methaneselenol. 2 NADPH + 2 H+ + Methylselenic acid <=> 2 NADP+ + 2 H2O + Methaneselenol (R09372, EC 1.8.1.9). Catalysed by thioredoxin reductase (NADPH): DESACE_02495.
